Pathway: Quorum sensing - Niallia tiangongensis
KEGG pathway ntgc02024
Organism: Niallia tiangongensis (Prokaryotes > Bacteria > Bacilli > Niallia)
Genes are placed on KEGG's reference pathway by orthology. The organism may not use every step.
Class: Cellular Processes > Cellular community - prokaryotes

Quorum sensing (QS) is a regulatory system that allows bacteria to share information about cell density and adjust gene expression accordingly. All QS bacteria produce and release chemical signal molecules called autoinducers (AIs) that increase in concentration as a function of cell density. The most commonly studied AIs belong to one of the following three categories: acylated homoserine lactones, also referred to as AI-1, used by Gram-negative bacteria; peptide signals, used by Gram-positive bacteria; and AI-2, used by both Gram-negative and Gram-positive bacteria. QS can be divided into at least 4 steps: production of AIs by the bacterial cell; release of AIs, either actively or passively, into the surrounding environment; recognition of AIs by specific receptors; and leading to changes in gene regulation once they exceed a threshold concentration. The processes controlled by QS include virulence, competence, conjugation, antibiotic production, motility, sporulation, and biofilm formation.

Interactions and regulation (reference wiring, genes placed by orthology)
* Key: -> activation, -| inhibition, => induced expression, =| repressed expression, --- binding, -+- dissociation, ..> indirect effect, -/- lost interaction, ... state change.
* AB3U99_17730 [luxS] is linked to R-THMF (relation type not given)

Genes
* AB3U99_02435: GTP cyclohydrolase II [K01497; EC 3.5.4.25]
* AB3U99_18060: GTP cyclohydrolase II [K01497; EC 3.5.4.25]
* trpE (AB3U99_13210): (GenBank) anthranilate synthase component I [K01657; EC 4.1.3.27]
* AB3U99_13205: aminodeoxychorismate\/anthranilate synthase component II [K01658; EC 4.1.3.27]
* AB3U99_16900: long-chain-fatty-acid--CoA ligase [K01897; EC 6.2.1.3]
* AB3U99_20610: dipeptide ABC transporter ATP-binding protein [K02031]
* AB3U99_19585: glutathione ABC transporter substrate-binding protein [K02035]
* secA (AB3U99_19525): (GenBank) preprotein translocase subunit SecA [K03070; EC 7.4.2.8]
* secE (AB3U99_00670): preprotein translocase subunit SecE [K03073]
* secG (AB3U99_19140): preprotein translocase subunit SecG [K03075]
* secY (AB3U99_00845): preprotein translocase subunit SecY [K03076]
* ffh (AB3U99_09750): (GenBank) signal recognition particle protein [K03106; EC 3.6.5.4]
* ftsY (AB3U99_09695): fused signal recognition particle receptor [K03110]
* yajC (AB3U99_16375): preprotein translocase subunit YajC [K03210]
* yidC (AB3U99_12120): YidC/Oxa1 family membrane protein insertase [K03217]
* spoIIIJ (AB3U99_24460): YidC/Oxa1 family membrane protein insertase [K03217]
* hfq (AB3U99_11480): (GenBank) RNA chaperone Hfq [K03666]
* AB3U99_17730: S-ribosylhomocysteine lyase [K07173; EC 4.4.1.21]
* spo0A (AB3U99_15310): two-component system, response regulator, stage 0 sporulation protein A [K07699]
* AB3U99_20965: ABC transporter ATP-binding protein [K10823]
* ribD (AB3U99_18055): (GenBank) bifunctional diaminohydroxyphosphoribosylaminopyrimidine deaminase\/5-amino-6-(5-phosphoribosylamino)uracil reductase RibD [K11752; EC 3.5.4.26, 1.1.1.193]
* secDF (AB3U99_16350): SecD/SecF fusion protein [K12257]
* aiiA (AB3U99_07435): (GenBank) N-acyl homoserine lactonase AiiA [K13075; EC 3.1.1.81]
* opp3C (AB3U99_23550): oligopeptide ABC transporter permease [K15582]
* AB3U99_21185: peptidase domain-containing ABC transporter [K20344]
* AB3U99_21165: HlyD family efflux transporter periplasmic adaptor subunit [K20345]
